FoF1-type ATP synthase in Acidipropionibacterium acidipropionici ATCC 4875

Genome GCF_000310065.1 (Actinomycetota); 9 of 12 orthologous groups present.

- AtpA, FoF1-type ATP synthase, alpha subunit (COG0056; EC 7.1.2.2): PACID_RS09500 (WP_015070637.1, 545 aa)
  ATP + H2O + 4 H(+)(in) = ADP + phosphate + 5 H(+)(out)
- AtpD, FoF1-type ATP synthase, beta subunit (COG0055; EC 7.1.2.2): PACID_RS09490 (WP_015070635.1, 485 aa)
  ATP + H2O + 4 H(+)(in) = ADP + phosphate + 5 H(+)(out)
- AtpG, FoF1-type ATP synthase, gamma subunit (COG0224; EC 7.1.2.2): PACID_RS09495 (WP_015070636.1, 304 aa)
  ATP + H2O + 4 H(+)(in) = ADP + phosphate + 5 H(+)(out)
- AtpH, FoF1-type ATP synthase, delta subunit (COG0712; EC 7.1.2.2): PACID_RS09505 (WP_015070638.1, 270 aa)
  ATP + H2O + 4 H(+)(in) = ADP + phosphate + 5 H(+)(out)
- AtpC, FoF1-type ATP synthase, epsilon subunit (COG0355; EC 7.1.2.2): PACID_RS09485 (WP_015070634.1, 138 aa)
  ATP + H2O + 4 H(+)(in) = ADP + phosphate + 5 H(+)(out)
- AtpB, FoF1-type ATP synthase, membrane subunit a (COG0356; EC 7.1.2.2): PACID_RS09520 (WP_015070641.1, 260 aa)
  ATP + H2O + 4 H(+)(in) = ADP + phosphate + 5 H(+)(out)
- AtpF, FoF1-type ATP synthase, membrane subunit b or b' (COG0711; EC 7.1.2.2): PACID_RS09510 (WP_028700591.1, 187 aa)
  ATP + H2O + 4 H(+)(in) = ADP + phosphate + 5 H(+)(out)
- AtpE, FoF1-type ATP synthase, membrane subunit c/Archaeal/vacuolar-type H+-ATPase, subunit K (COG0636; EC 7.1.2.2): PACID_RS09515 (WP_015070640.1, 73 aa)
  ATP + H2O + 4 H(+)(in) = ADP + phosphate + 5 H(+)(out)
- AtpZ, FoF1-type ATP synthase AtpZ/Atp1/AtpQ subunit, putative Ca2+/Mg2+ transporter (COG5336; EC 7.1.2.2): PACID_RS09525 (WP_051143533.1, 87 aa)
  ATP + H2O + 4 H(+)(in) = ADP + phosphate + 5 H(+)(out)
Not found in this genome: AtpI (COG3312), Atp1 (COG5756), AtpR (COG5757)
